Organism: Corynebacterium jeikeium K411. Proteins placed by automatic annotation (unreviewed entries).

Member: methylenetetrahydrofolate reductase (NADH) (EC 1.5.1.54); methylenetetrahydrofolate reductase [NAD(P)H] (EC 1.5.1.20). Genes: metF (jk0737, Q4JWA8)
  (6S)-5-methyl-5,6,7,8-tetrahydrofolate + NAD(+) = (6R)-5,10-methylene-5,6,7,8-tetrahydrofolate + NADH + H(+) [RHEA:19821]

Pathway: tetrahydrofolate interconversion (one-carbon metabolism) in Corynebacterium jeikeium K411.
